Organism: Glycine max
Source: MapMan bin assignment (MapMan store resource 533)

Component (5):
- LOC100813343 (eukaryotic peptide chain release factor subunit 1-3)
- LOC100775731 (eukaryotic peptide chain release factor subunit 1-3)
- glyma.09g166000
- LOC106796341 (eukaryotic peptide chain release factor subunit 1-3)
- LOC100786788 (eukaryotic peptide chain release factor subunit 1-3)

GTPase component (2):
LOC100784412, LOC100793653

MapMan bin: RNA processing > RNA homeostasis > NMD Nonsense-Mediated Decay > eRF1-eRF3 aberrant mRNA detection complex
Identifier: 16.4.6.1
Parent bin: RNA processing > RNA homeostasis > NMD Nonsense-Mediated Decay
Child terms with annotated genes: RNA processing > RNA homeostasis > NMD Nonsense-Mediated Decay > eRF1-eRF3 aberrant mRNA detection complex > component eRF1 (5); RNA processing > RNA homeostasis > NMD Nonsense-Mediated Decay > eRF1-eRF3 aberrant mRNA detection complex > GTPase component eRF3 (2)
